Organism: Selaginella moellendorffii
Source: PlantRegMap
Method: promoter scan with the factor's binding motif, no further support

Genes with the motif in their promoter (218):
153217, 424317, 73148, 70870, 89499, 74095, 88228, 173197, 81276, 432251, 421406, 430459, 427525, 402708, 403454, 439474, 431270, 1257, 79570, 405529, 441097, 18290, 406640, 234027, 105126,
413204, 444750, 412739, 430371, 96166, 89585, 432040, 428247, 29248, 447199, 152152, 271273, 163770, 131123, 424594, 421607, 234188, 410871, 33764, 437650, 430460, 413206, 9237, 420431, 420331,
165748, 69618, 416689, 404483, 25432, 97742, 101407, 414679, 443632, 101271, 151384, 417628, 271089, 111723, 415875, 426826, 151789, 414342, 166928, 49950, 73860, 413517, 407526, 418955, 413848,
427291, 417242, 402259, 412542, 77830, 405588, 148240, 92664, 116278, 12041, 69258, 69283, 16651, 84512, 178578, 417577, 42017, 82355, 418206, 86096, 412629, 69317, 405537, 422895, 91766,
416983, 271223, 76096, 420714, 25439, 173339, 424577, 270704, 228208, 94929, 127703, 109521, 148698, 109767, 76214, 442094, 46185, 440241, 424216, 406236, 235886, 88255, 418959, 122320, 88196,
423793, 142486, 151097, 109905, 43420, 20979, 106053, 403950, 134788, 166994, 426792, 404484, 413234, 432408, 58063, 109968, 266761, 86083, 423528, 100588, 79158, 419461, 427374, 271849, 429729,
412593, 424716, 113786, 408165, 99407, 73567, 426824, 426508, 31610, 421405, 417227, 85264, 428019, 443359, 93748, 438964, 403480, 426828, 414711, 82917, 413811, 438734, 234244, 406951, 413375,
231193, 12450, 414678, 420072, 447195, 419253, 431524, 416883, 409136, 74518, 430865, 110542, 116408, 447083, 99680, 413532, 425089, 405847, 413516, 234895, 428400, 110407, 232997, 449187, 407415,
38123, 271829, 111866, 429779, 429864, 413427, 143336, 115992, 270280, 160456, 104804, 58380, 402041, 8316, 439009, 97826, 179875, 407356

Regulon: 24407 targets
